Thiamine diphosphate biosynthesis in Sandaracinomonas limnophila

Class: Cofactor biosynthesis. Proteins placed by automatic annotation (unreviewed entries).

Sub-pathway: thiamine diphosphate from thiamine phosphate
Step 1 of 1: thiamine-phosphate kinase (EC 2.7.4.16). Genes: thiL (EOJ36_05320, A0A437PUE5)
  thiamine phosphate + ATP = thiamine diphosphate + ADP [RHEA:15913]
